# Mismatch repair - Candidatus Phycorickettsia trachydisci
KEGG pathway ptc03430
Organism: Candidatus Phycorickettsia trachydisci (Prokaryotes > Bacteria > Alphaproteobacteria > Phycorickettsia)
The steps and any description are KEGG's general ones. This genome's genes are matched to them by orthology.
Class: Genetic Information Processing > Replication and repair

[Genes]
  phytr_2160: DNA mismatch repair protein MutS [K03555]
  phytr_2830: DNA mismatch repair protein [K03572]
  phytr_660: DNA helicase II [K03657; EC 5.6.2.4]
  phytr_5890: hypothetical protein [K03601; EC 3.1.11.6]
  phytr_12460: exodeoxyribonuclease VII small subunit [K03602; EC 3.1.11.6]
  phytr_2620: single-stranded DNA-binding protein [K03111]
  phytr_9280: DNA polymerase III subunit alpha [K02337; EC 2.7.7.7]
  phytr_5630: Putative DNA polymerase III subunit beta [K02338; EC 2.7.7.7]
  phytr_510: Putative DNA polymerase III subunits gamma and tau [K02343; EC 2.7.7.7]
  phytr_11680: Putative DNA polymerase III subunit delta [K02340; EC 2.7.7.7]
  phytr_10780: Putative DNA polymerase III subunit delta [K02341; EC 2.7.7.7]
  phytr_1100: DNA polymerase III subunit epsilon [K02342; EC 2.7.7.7]
  phytr_5430: hypothetical protein [K02339; EC 2.7.7.7]
  phytr_5780: NAD-dependent DNA ligase LigA [K01972; EC 6.5.1.2]
